Organism: Nitritalea halalkaliphila LW7. Proteins placed by automatic annotation (unreviewed entries).

Member: molybdopterin adenylyltransferase (EC 2.7.7.75). Genes: mogA (A3SI_05559, I5C7M3)
  molybdopterin + ATP + H(+) = adenylyl-molybdopterin + diphosphate [RHEA:31331]
Member: molybdopterin molybdotransferase (EC 2.10.1.1). Genes: A3SI_05584 (I5C7M8), A3SI_05589 (I5C7M9)
  adenylyl-molybdopterin + molybdate = Mo-molybdopterin + AMP + H(+) [RHEA:35047]
Member: GTP 3',8-cyclase (EC 4.1.99.22). Genes: A3SI_09847 (I5C3T5)
  GTP + AH2 + S-adenosyl-L-methionine = (8S)-3',8-cyclo-7,8-dihydroguanosine 5'-triphosphate + 5'-deoxyadenosine + L-methionine + A + H(+) [RHEA:49576]

Pathway: molybdopterin biosynthesis (cofactor biosynthesis) in Nitritalea halalkaliphila LW7.
